Glycerophospholipid metabolism in Micromonospora craniellae

Class: Membrane lipid metabolism. Proteins placed by automatic annotation (unreviewed entries).

Member: glycerol-3-phosphate dehydrogenase [NAD(P)(+)] (EC 1.1.1.94); glycerol-3-phosphate dehydrogenase (NAD(+)) (EC 1.1.1.8). Genes: gpsA (D0Q02_05015, A0A372G4H3)
  sn-glycerol 3-phosphate + NAD(+) = dihydroxyacetone phosphate + NADH + H(+) [RHEA:11092]
  sn-glycerol 3-phosphate + NADP(+) = dihydroxyacetone phosphate + NADPH + H(+) [RHEA:11096]
